BTBD2: predicted functional interactions
Reactome functional interaction network. Organism: Homo sapiens.

BTBD2 has a predicted functional interaction (classifier score) with BTBD1 (0.95).